Organism: Smittium megazygosporum. Proteins placed by automatic annotation (unreviewed entries).

Sub-pathway: AMP from IMP
Step 1 of 2: adenylosuccinate synthase (EC 6.3.4.4). Genes: BB560_001156 (A0A2T9ZID2)
  IMP + L-aspartate + GTP = N(6)-(1,2-dicarboxyethyl)-AMP + GDP + phosphate + 2 H(+) [RHEA:15753]
Step 2 of 2: adenylosuccinate lyase (EC 4.3.2.2). Genes: BB560_001958 (A0A2T9ZG44)
  (2S)-2-[5-amino-1-(5-phospho-beta-D-ribosyl)imidazole-4-carboxamido]succinate = 5-amino-1-(5-phospho-beta-D-ribosyl)imidazole-4-carboxamide + fumarate [RHEA:23920]
  N(6)-(1,2-dicarboxyethyl)-AMP = fumarate + AMP [RHEA:16853]

Pathway: AMP biosynthesis via de novo pathway (purine metabolism) in Smittium megazygosporum.
